One subsystem of EMBL GEMs Sulfurimonas denitrificans DSM 1251, a genome-scale metabolic model of Sulfurimonas denitrificans DSM 1251: 3 reactions and 3 genes.
The model file names no subsystems; reactions are grouped by the subsystem or pathway that their identifiers have in BiGG, VMH, KEGG or MetaCyc, so a group may be only a fragment of its pathway.

reaction | equation | compartment | EC | gene rule | PMID
Hydroxyacylglutathione hydrolase | H2O + (R)-S-Lactoylglutathione => Reduced glutathione + H+ + D-Lactate | cytosol | 3.1.2.6 | WP_011372480.1 or WP_011373697.1 | -
Methylglyoxal synthase | Dihydroxyacetone phosphate => Methylglyoxal + Phosphate | cytosol | 4.2.3.3 | none (spontaneous) | -
Aldose reductase (methylglyoxal) | H+ + Methylglyoxal + NADPH => Acetol + NADP+ | cytosol | 1.1.1.- | WP_011372909.1 | -

Genes: WP_011372909.1, WP_011372480.1, WP_011373697.1

Subsystem: Methylglyoxal Metabolism